# Inflammatory mediator regulation of TRP channels - Hyaena hyaena (striped hyena)
KEGG pathway hhv04750
Organism: Hyaena hyaena (striped hyena) (Eukaryotes > Animals > Mammals > Carnivora)
Genes are placed on KEGG's reference pathway by orthology. The organism may not use every step.
Class: Organismal Systems > Sensory system

## Interactions and regulation (reference wiring, genes placed by orthology)
  Key: -> activation, -| inhibition, => induced expression, =| repressed expression, --- binding, -+- dissociation, ..> indirect effect, -/- lost interaction, ... state change.
  Prostaglandin E2 -> PTGER2/PTGER4
  PTGER2/PTGER4 -> GNAS/120234860 [GNAS]
  GNAS/120234860 [GNAS] -> ADCY1 group (ADCY1, ADCY2, ADCY3, ADCY4, ADCY5, ADCY6, ADCY7, ADCY8, ADCY9)
  ADCY1 group -> 3',5'-Cyclic AMP
  3',5'-Cyclic AMP -> PRKACB/PRKACA
  PRKACB/PRKACA -> TRPV1 (phosphorylation)
  PRKACB/PRKACA -> TRPV4 (indirect effect)
  PRKACB/PRKACA -| TRPM8 (indirect effect)
  Serotonin -> HTR2A/HTR2B/HTR2C
  HTR2A/HTR2B/HTR2C -> 120238451 [GNAQ]
  120238451 [GNAQ] -> PLA2G4B group (PLA2G4B, PLA2G4E, PLA2G4D, PLA2G4F, PLA2G4A, PLA2G6); PLCB1 group (PLCB1, PLCB4, PLCB2, PLCB3)
  PLA2G4B group -> Arachidonate
  PLCB1 group -> D-myo-Inositol 1,4,5-trisphosphate; Diacylglycerol
  D-myo-Inositol 1,4,5-trisphosphate -> ITPR1/ITPR2/ITPR3
  Diacylglycerol -> PRKCE
  PRKCE -> PPP1CA/PPP1CB/PPP1CC; TRPV1
  PRKCE -> TRPA1 (phosphorylation)
  PPP1CA/PPP1CB/PPP1CC -| TRPM8 (dephosphorylation)
  KNG1 -> BDKRB1/BDKRB2
  BDKRB1/BDKRB2 -> 120238451 [GNAQ]
  PLA2G4B group -> Arachidonate/(5Z,7E,9E,14Z,17Z)-Icosapentaenoate; Lysophospholipid
  Arachidonate/(5Z,7E,9E,14Z,17Z)-Icosapentaenoate -| TRPM8
  Lysophospholipid -> TRPM8
  5,6-EET/8,9-EET -> TRPV4
  F2RL1 -> 120238451 [GNAQ]
  Diacylglycerol -> PRKCA group (PRKCA, PRKCB, PRKCG, PRKCD, PRKCE, PRKCH, PRKCQ)
  PRKCA group -> TRPV4 (phosphorylation)
  Histamine -> HRH1
  HRH1 -> 120238451 [GNAQ]
  ATP -> P2RY2
  P2RY2 -> 120238451 [GNAQ]
  Calcium cation -> PRKCE; TRPA1
  12(S)-HPETE -> TRPV1
  H+ -> TRPV1; ASIC1 group (ASIC1, ASIC2, ASIC3, ASIC4, ASIC5)
  Calcium cation -> TRPV1; CALML4 group (CALML4, CALM1, CALM2, CALM3, CALML6, 120237182 [CALM], 120237195 [CALM])
  CALML4 group -> CAMK2D group (CAMK2D, CAMK2G, CAMK2A, CAMK2B)
  CAMK2D group -> TRPV1 (phosphorylation)
  Capsaicin -> TRPV1
  12(S)-HPETE/15(S)-HPETE/5(S)-HETE -> TRPV1
  Phorbol -> TRPV4
  IL1B -> IL1R1/IL1RAP
  IL1R1/IL1RAP -> MAP2K3/MAP2K6 (indirect effect)
  MAP2K3/MAP2K6 -> MAPK14 group (MAPK14, MAPK13, MAPK12, MAPK11, MAPK8, MAPK10, MAPK9)
  MAPK14 group -> TRPV1 (indirect effect)
  Resiniferatoxin -> TRPV1
  N-Arachidonyldopamine -> TRPV1
  Anandamide -> TRPV1
  Ethanol -> TRPV1
  IGF1 -> TRPV2
  (-)-Menthol -> TRPM8
  Icilin -> TRPM8
  1,8-Cineole -> TRPM8
  Cinnamaldehyde -> TRPA1
  Allyl isothiocyanate -> TRPA1
  Allicin -> TRPA1
  NGF -> NTRK1
  NTRK1 -> PLCG1/PLCG2; PIK3CB group (PIK3CB, PIK3CD, PIK3CA, PIK3R1, PIK3R2, 120247089 [PIK3R1_2_3])
  PIK3CB group -> PRKCD
  PRKCD -> SRC
  SRC -> TRPV1 (phosphorylation)
  TRPV1 -> TRPV1 (indirect effect)
  PLCG1/PLCG2 -> Diacylglycerol; D-myo-Inositol 1,4,5-trisphosphate
  PRKCE -> TRPV1 (phosphorylation)
  (+)-Camphor/(-)-Camphor -> TRPV3
  2-Aminoethyl diphenylborinate -> TRPV3
  Icilin -> TRPA1

## Genes
  ALOX12 (120231410): polyunsaturated fatty acid lipoxygenase ALOX12 [K00458; EC 1.13.11.31]
  PIK3CB (120220979): phosphatidylinositol 4,5-bisphosphate 3-kinase catalytic subunit beta isoform [K00922; EC 2.7.1.153]
  PIK3CD (120233608): phosphatidylinositol 4,5-bisphosphate 3-kinase catalytic subunit delta isoform isoform X1 [K00922; EC 2.7.1.153]
  PIK3CA (120246696): phosphatidylinositol 4,5-bisphosphate 3-kinase catalytic subunit alpha isoform [K00922; EC 2.7.1.153]
  PLCG1 (120228585): 1-phosphatidylinositol 4,5-bisphosphate phosphodiesterase gamma-1 isoform X1 [K01116; EC 3.1.4.11]
  CALML4 (120221982): LOW QUALITY PROTEIN: calmodulin-like protein 4 [K02183]
  CALM1 (120232098): calmodulin-1 [K02183]
  120237182: calmodulin-like [K02183]
  120237195: calmodulin-like protein 3 [K02183]
  CALM2 (120241014): calmodulin-2 [K02183]
  CALM3 (120241987): calmodulin-3 isoform X1 [K02183]
  CALML6 (120242524): calmodulin-like protein 6 [K02183]
  NGF (120238779): beta-nerve growth factor [K02582]
  PIK3R1 (120219997): phosphatidylinositol 3-kinase regulatory subunit alpha isoform X1 [K02649]
  PIK3R2 (120239233): phosphatidylinositol 3-kinase regulatory subunit beta [K02649]
  120247089: phosphoinositide-3-kinase regulatory subunit alpha/beta/delta [K02649]
  PRKCA (120234190): protein kinase C alpha type [K02677; EC 2.7.11.13]
  NTRK1 (120244665): high affinity nerve growth factor receptor [K03176; EC 2.7.10.1]
  KNG1 (120238113): kininogen-1 [K03898]
  BDKRB1 (120223845): B1 bradykinin receptor [K03915]
  BDKRB2 (120223849): B2 bradykinin receptor [K03916]
  HRH1 (120231272): histamine H1 receptor [K04149]
  HTR2A (120222758): 5-hydroxytryptamine receptor 2A isoform X1 [K04157]
  HTR2B (120233354): 5-hydroxytryptamine receptor 2B [K04157]
  HTR2C (120247968): 5-hydroxytryptamine receptor 2C [K04157]
  F2RL1 (120240715): proteinase-activated receptor 2 [K04234]
  PTGER2 (120226875): prostaglandin E2 receptor EP2 subtype [K04259]
  PTGER4 (120239786): prostaglandin E2 receptor EP4 subtype [K04261]
  P2RY2 (120222205): P2Y purinoceptor 2 [K04269]
  PRKACB (120241649): cAMP-dependent protein kinase catalytic subunit beta isoform X1 [K04345; EC 2.7.11.11]
  PRKACA (120245321): cAMP-dependent protein kinase catalytic subunit alpha isoform X1 [K04345; EC 2.7.11.11]
  IL1R1 (120245902): interleukin-1 receptor type 1 isoform X1 [K04386]
  MAP2K3 (120228759): dual specificity mitogen-activated protein kinase kinase 3 [K04432; EC 2.7.12.2]
  MAP2K6 (120230246): dual specificity mitogen-activated protein kinase kinase 6 isoform X1 [K04433; EC 2.7.12.2]
  MAPK8 (120232781): mitogen-activated protein kinase 8 isoform X1 [K04440; EC 2.7.11.24]
  MAPK10 (120244180): mitogen-activated protein kinase 10 isoform X1 [K04440; EC 2.7.11.24]
  MAPK9 (120245677): mitogen-activated protein kinase 9 isoform X1 [K04440; EC 2.7.11.24]
  MAPK14 (120233796): mitogen-activated protein kinase 14 isoform X1 [K04441; EC 2.7.11.24]
  MAPK13 (120233829): mitogen-activated protein kinase 13 [K04441; EC 2.7.11.24]
  MAPK12 (120234701): mitogen-activated protein kinase 12 [K04441; EC 2.7.11.24]
  MAPK11 (120235253): mitogen-activated protein kinase 11 [K04441; EC 2.7.11.24]
  CAMK2D (120222252): calcium/calmodulin-dependent protein kinase type II subunit delta isoform X1 [K04515; EC 2.7.11.17]
  CAMK2G (120233726): calcium/calmodulin-dependent protein kinase type II subunit gamma isoform X1 [K04515; EC 2.7.11.17]
  CAMK2A (120236563): calcium/calmodulin-dependent protein kinase type II subunit alpha isoform X1 [K04515; EC 2.7.11.17]
  CAMK2B (120238899): calcium/calmodulin-dependent protein kinase type II subunit beta isoform X1 [K04515; EC 2.7.11.17]
  IL1B (120231517): interleukin-1 beta [K04519]
  GNAS (120234858): guanine nucleotide-binding protein G(s) subunit alpha isoforms XLas isoform X1 [K04632]
  120234860: neuroendocrine secretory protein 55 [K04632]
  120238451: guanine nucleotide-binding protein G(q) subunit alpha [K04634]
  IL1RAP (120233109): interleukin 1 receptor accessory protein [K04723]
  ASIC2 (120246417): acid-sensing ion channel 2 [K04828]
  ASIC1 (120237928): acid-sensing ion channel 1 [K04829]
  ASIC3 (120230945): acid-sensing ion channel 3 [K04830]
  ASIC4 (120219816): acid-sensing ion channel 4 [K04831]
  ASIC5 (120221374): acid-sensing ion channel 5 [K04832]
  ITPR1 (120237135): inositol 1,4,5-trisphosphate receptor type 1 isoform X1 [K04958]
  ITPR2 (120237482): inositol 1,4,5-trisphosphate receptor type 2 isoform X1 [K04959]
  ITPR3 (120238181): inositol 1,4,5-trisphosphate receptor type 3 isoform X1 [K04960]
  TRPV2 (120228720): transient receptor potential cation channel subfamily V member 2 [K04971]
  TRPV3 (120224769): transient receptor potential cation channel subfamily V member 3 [K04972]
  TRPV4 (120242221): transient receptor potential cation channel subfamily V member 4 [K04973]
  TRPM8 (120233310): transient receptor potential cation channel subfamily M member 8 [K04983]
  TRPA1 (120235873): transient receptor potential cation channel subfamily A member 1 [K04984]
  TRPV1 (120224754): transient receptor potential cation channel subfamily V member 1 [K05222]
  IGF1 (120245431): insulin-like growth factor I isoform X1 [K05459]
  SRC (120228611): proto-oncogene tyrosine-protein kinase Src [K05704; EC 2.7.10.2]
  PLCB1 (120226357): 1-phosphatidylinositol 4,5-bisphosphate phosphodiesterase beta-1 [K05858; EC 3.1.4.11]
  PLCB4 (120226638): 1-phosphatidylinositol 4,5-bisphosphate phosphodiesterase beta-4 isoform X1 [K05858; EC 3.1.4.11]
  PLCB2 (120232253): 1-phosphatidylinositol 4,5-bisphosphate phosphodiesterase beta-2 [K05858; EC 3.1.4.11]
  PLCB3 (120240178): 1-phosphatidylinositol 4,5-bisphosphate phosphodiesterase beta-3 [K05858; EC 3.1.4.11]
  PLCG2 (120228197): 1-phosphatidylinositol 4,5-bisphosphate phosphodiesterase gamma-2 [K05859; EC 3.1.4.11]
  PRKCD (120239415): protein kinase C delta type [K06068; EC 2.7.11.13]
  PPP1CA (120233909): serine/threonine-protein phosphatase PP1-alpha catalytic subunit [K06269; EC 3.1.3.16]
  PPP1CB (120235890): serine/threonine-protein phosphatase PP1-beta catalytic subunit isoform X1 [K06269; EC 3.1.3.16]
  PPP1CC (120239251): serine/threonine-protein phosphatase PP1-gamma catalytic subunit [K06269; EC 3.1.3.16]
  120230588: cytochrome P450 2C41-like [K07413; EC 1.14.14.1]
  120230589: cytochrome P450 2C41-like isoform X1 [K07413; EC 1.14.14.1]
  120230594: LOW QUALITY PROTEIN: cytochrome P450 2C21-like [K07413; EC 1.14.14.1]
  120236077: cytochrome P450 2J2 [K07418; EC 1.14.14.1, 1.14.14.73, 1.14.14.74, 1.14.14.75]
  120226329: long-chain fatty acid omega-monooxygenase [K07425; EC 1.14.14.80]
  120227630: long-chain fatty acid omega-monooxygenase [K07425; EC 1.14.14.80]
  120227720: long-chain fatty acid omega-monooxygenase [K07425; EC 1.14.14.80]
  ADCY1 (120238897): adenylate cyclase type 1 [K08041; EC 4.6.1.1]
  ADCY2 (120225093): adenylate cyclase type 2 [K08042; EC 4.6.1.1]
  ADCY3 (120235801): LOW QUALITY PROTEIN: adenylate cyclase type 3 [K08043; EC 4.6.1.1]
  ADCY4 (120247005): adenylate cyclase type 4 [K08044; EC 4.6.1.1]
  ADCY5 (120237362): adenylate cyclase type 5 isoform X1 [K08045; EC 4.6.1.1]
  ADCY6 (120223032): adenylate cyclase type 6 isoform X1 [K08046; EC 4.6.1.1]
  ADCY7 (120238226): adenylate cyclase type 7 isoform X1 [K08047; EC 4.6.1.1]
  ADCY8 (120221853): adenylate cyclase type 8 [K08048; EC 4.6.1.1]
  ADCY9 (120236476): adenylate cyclase type 9 [K08049; EC 4.6.1.1]
  PLA2G4B (120232221): cytosolic phospholipase A2 beta isoform X1 [K16342; EC 3.1.1.4]
  PLA2G4E (120232262): cytosolic phospholipase A2 epsilon [K16342; EC 3.1.1.4]
  PLA2G4D (120232263): cytosolic phospholipase A2 delta [K16342; EC 3.1.1.4]
  PLA2G4F (120232300): cytosolic phospholipase A2 zeta [K16342; EC 3.1.1.4]
  PLA2G4A (120248736): cytosolic phospholipase A2 isoform X1 [K16342; EC 3.1.1.4]
  PLA2G6 (120241143): 85/88 kDa calcium-independent phospholipase A2 isoform X1 [K16343; EC 3.1.1.4]
  PRKCE (120224286): novel protein kinase C epsilon type [K18050; EC 2.7.11.13]
  PRKCH (120237463): protein kinase C eta type [K18051; EC 2.7.11.13]
  PRKCQ (120237192): protein kinase C theta type [K18052; EC 2.7.11.13]
  PRKCB (120233260): protein kinase C beta type isoform X1 [K19662; EC 2.7.11.13]
  PRKCG (120239766): protein kinase C gamma type [K19663; EC 2.7.11.13]
